One subsystem of KBase model GCF_000013565.1, a genome-scale metabolic model of Jannaschia sp. CCS1: 5 reactions and 3 genes.
The model file names no subsystems; reactions are grouped by the subsystem or pathway that their identifiers have in BiGG, VMH, KEGG or MetaCyc, so a group may be only a fragment of its pathway.

reaction | equation | compartment | EC | gene rule | PMID
ATP:thiamine diphosphotransferase | ATP + Thiamin <-> AMP + TPP + H+ | cytosol | 2.7.6.2 | JANN_RS16095 | -
1-Deoxy-D-xylulose-5-phosphate pyruvate-lyase (carboxylating) | Pyruvate + H+ + Glyceraldehyde3-phosphate -> CO2 + 1-deoxy-D-xylulose5-phosphate | cytosol | 2.2.1.7 | JANN_RS00855 and JANN_RS00440 | -
ATP:4-amino-2-methyl-5-phosphomethylpyrimidine phosphotransferase | ATP + H+ + 4-Amino-5-phosphomethyl-2-methylpyrimidine -> ADP + 4-Amino-2-methyl-5-diphosphomethylpyrimidine | cytosol | 2.7.4.7 | - | -
2-methyl-4-amino-5-hydroxymethylpyrimidine-diphosphate:4-methyl-5-(2-phosphoethyl)-thiazole 2-methyl-4-aminopyridine-5-methenyltransferase | 4-Methyl-5--2-phosphoethyl-thiazole + 4-Amino-2-methyl-5-diphosphomethylpyrimidine -> PPi + Thiamine phosphate | cytosol | 2.5.1.3 | - | -
ATP:thiamin-phosphate phosphotransferase | ATP + H+ + Thiamine phosphate -> ADP + TPP | cytosol | 2.7.4.16 | - | -

Subsystem: Thiamine metabolism